Histidine metabolism - Arachidicoccus ginsenosidimutans
KEGG pathway arb00340
Organism: Arachidicoccus ginsenosidimutans (Prokaryotes > Bacteria > Bacteroidota > Arachidicoccus)
Genes are placed on KEGG's reference pathway by orthology. The organism may not use every step.
Only part of this genome's gene assignments is listed here.
Class: Metabolism > Amino acid metabolism

## Histidine biosynthesis, PRPP => histidine (module M00026, complete in this genome)
1) 5-Phospho-alpha-D-ribose 1-diphosphate <=> 1-(5-Phospho-D-ribosyl)-ATP. 1-(5-Phospho-D-ribosyl)-ATP + Diphosphate <=> ATP + 5-Phospho-alpha-D-ribose 1-diphosphate (R01071, EC 2.4.2.17). Catalysed by ATP phosphoribosyltransferase: A9P82_05125.
2) 1-(5-Phospho-D-ribosyl)-ATP => Phosphoribosyl-AMP. 1-(5-Phospho-D-ribosyl)-ATP + H2O <=> Phosphoribosyl-AMP + Diphosphate (R04035, EC 3.6.1.31). Catalysed by phosphoribosyl-AMP cyclohydrolase / phosphoribosyl-ATP pyrophosphohydrolase: A9P82_04875.
3) Phosphoribosyl-AMP => 5-(5-Phospho-D-ribosylaminoformimino)-1-(5-phosphoribosyl)-imidazole-4-carboxamide. Phosphoribosyl-AMP + H2O <=> 5-(5-Phospho-D-ribosylaminoformimino)-1-(5-phosphoribosyl)-imidazole-4-carboxamide (R04037, EC 3.5.4.19). Catalysed by phosphoribosyl-AMP cyclohydrolase / phosphoribosyl-ATP pyrophosphohydrolase: A9P82_04875.
4) 5-(5-Phospho-D-ribosylaminoformimino)-1-(5-phosphoribosyl)-imidazole-4-carboxamide <=> N-(5'-Phospho-D-1'-ribulosylformimino)-5-amino-1-(5''-phospho-D-ribosyl)-4-imidazolecarboxamide (R04640, EC 5.3.1.16). Catalysed by phosphoribosylformimino-5-aminoimidazole carboxamide ribotide isomerase: A9P82_06295.
5) N-(5'-Phospho-D-1'-ribulosylformimino)-5-amino-1-(5''-phospho-D-ribosyl)-4-imidazolecarboxamide => D-erythro-1-(Imidazol-4-yl)glycerol 3-phosphate. N-(5'-Phospho-D-1'-ribulosylformimino)-5-amino-1-(5''-phospho-D-ribosyl)-4-imidazolecarboxamide + L-Glutamine <=> D-erythro-1-(Imidazol-4-yl)glycerol 3-phosphate + 1-(5'-Phosphoribosyl)-5-amino-4-imidazolecarboxamide + L-Glutamate (R04558, EC 4.3.2.10). Catalysed by imidazole glycerol-phosphate synthase subunit HisF: A9P82_04870; imidazole glycerol-phosphate synthase subunit HisH: A9P82_01910.
6) D-erythro-1-(Imidazol-4-yl)glycerol 3-phosphate => 3-(Imidazol-4-yl)-2-oxopropyl phosphate. D-erythro-1-(Imidazol-4-yl)glycerol 3-phosphate <=> 3-(Imidazol-4-yl)-2-oxopropyl phosphate + H2O (R03457, EC 4.2.1.19). Catalysed by imidazoleglycerol-phosphate dehydratase / histidinol-phosphatase: A9P82_05105.
7) 3-(Imidazol-4-yl)-2-oxopropyl phosphate <=> L-Histidinol phosphate. L-Histidinol phosphate + 2-Oxoglutarate <=> 3-(Imidazol-4-yl)-2-oxopropyl phosphate + L-Glutamate (R03243, EC 2.6.1.9). Catalysed by histidinol-phosphate aminotransferase: A9P82_05110.
8) L-Histidinol phosphate => L-Histidinol. L-Histidinol phosphate + H2O <=> L-Histidinol + Orthophosphate (R03013, EC 3.1.3.15). Catalysed by imidazoleglycerol-phosphate dehydratase / histidinol-phosphatase: A9P82_05105.
9) L-Histidinol => L-Histidinal. L-Histidinol + NAD+ <=> L-Histidinal + NADH + H+ (R03012, EC 1.1.1.23). Catalysed by histidinol dehydrogenase: A9P82_05115.
10) L-Histidinal => L-Histidine. L-Histidinal + H2O + NAD+ <=> L-Histidine + NADH + H+ (R01163, EC 1.1.1.23). Catalysed by histidinol dehydrogenase: A9P82_05115.

## Further reactions
* Imidazole-4-acetaldehyde => Imidazole-4-acetate. Imidazole-4-acetaldehyde + NAD+ + H2O <=> Imidazole-4-acetate + NADH + H+ (R04065, EC 1.2.1.3). Catalysed by aldehyde dehydrogenase (NAD+): A9P82_04085.

## Modules complete in this genome
* Histidine biosynthesis, PRPP => histidine (M00026)
